A KEGG organism pathway
Organism: Erwinia sp. E602 (Prokaryotes > Bacteria > Enterobacteria > Erwinia)
Derived from the reference map by orthology, which does not show that the pathway is active here.

Reactions
- di-trans,poly-cis-Undecaprenyl diphosphate => di-trans,poly-cis-Undecaprenyl phosphate. di-trans,poly-cis-Undecaprenyl diphosphate + H2O <=> di-trans,poly-cis-Undecaprenyl phosphate + Orthophosphate (R05627, EC 3.6.1.27). Catalysed by undecaprenyl-diphosphatase: GKQ23_04285; undecaprenyl-diphosphatase: ybjG (GKQ23_16505).
- UDP-N-acetyl-D-glucosamine + di-trans,poly-cis-Undecaprenyl phosphate => N-Acetyl-alpha-D-glucosaminyl-diphospho-ditrans,octacis-undecaprenol. UDP-N-acetyl-D-glucosamine + di-trans,poly-cis-Undecaprenyl phosphate <=> N-Acetyl-alpha-D-glucosaminyl-diphospho-ditrans,octacis-undecaprenol + UMP (R12859, EC 2.7.8.33). Catalysed by UDP-GlcNAc:undecaprenyl-phosphate/decaprenyl-phosphate GlcNAc-1-phosphate transferase: wecA (GKQ23_09075), wecA (GKQ23_22555).

Name of this pathway: Teichoic acid biosynthesis - Erwinia sp. E602
KEGG pathway erwe00552
Class: Metabolism > Glycan biosynthesis and metabolism

Teichoic acids (TAs) are a class of cell surface glycopolymers found in the cell wall of Gram-positive bacteria. They are anionic polymers consisting of glycerol phosphate (GroP) or ribitol phosphate (RboP) repeat units linked by phosphodiester bonds. There are two types of teichoic acids: wall teichoic acid (WTA), which is attached to peptidoglycan by a disaccharide linkage unit, and lipoteichoic acid (LTA), which is attached to the plasma membrane by the Glc-DAG anchor. The repat units of both WTA and LTA may further be modified by glycosyl residues and/or D-alanine esters, generating structural variations.
